Acylcarnitine 15-methylnonadecanoylcarnitine (SMP0123702, PW125158)

Organism: Homo sapiens
Category: Metabolite Pathway / Metabolic

Summary:
15-methylnonadecanoylcarnitine is an acylcarnitine. The general role of acylcarnitines is to transport acyl-groups, organic acids and fatty acids, from the cytoplasm into the mitochondria so that they can be broken down to produce energy. As part of this process, 15-methylnonadecanoic acid is first transported into the cell via the long-chain fatty acid transport protein 1 (FATP1). Once inside the cell it undergoes a reaction to form an acyl-CoA derivative called 15-methylnonadecanoyl-CoA. This reaction is facilitated by the long-chain fatty-acid CoA ligase 1 protein, which adds a CoA moiety to appropriate acyl groups. Many acyl-CoA groups will then further react with other zwitterionic compounds such as carnitine (to form acylcarnitines) and amino acids (to form acyl amides). The carnitine needed to form acylcarnitines inside the cell is transported into the cell by the organic cation/carnitine transporter 2. In forming an acylcarnitine derivative, 15-methylnonadecanoyl-CoA reacts with L-carnitine to form 15-methylnonadecanoylcarnitine. This reaction is catalyzed by carnitine O-palmitoyltransferase. This enzyme resides in the mitochondrial outer membrane. While this reaction takes place, the 15-methylnonadecanoylcarnitine is moved into the mitochondrial intermembrane space. Following the reaction, the newly synthesized acylcarnitine is transported into the mitochondrial matrix by a mitochondrial carnitine/acylcarnitine carrier protein found in the mitochondrial inner membrane. Once in the matrix, 15-methylnonadecanoylcarnitine can react with the carnitine O-palmitoyltransferase 2 enzyme found in the mitochondrial inner membrane to once again form 15-methylnonadecanoyl-CoA and L-carnitine. 15-methylnonadecanoyl-CoA then enters into the mitochondrial beta-oxidation pathway to form aceytl-CoA. Acetyl-CoA can go on to enter the TCA cycle, or it can react with L-carnitine to form L-acetylcarnitine in a reaction catalyzed by Carnitine O-acetyltransferase. This reaction can occur in both directions, and L-acetylcarnitine and CoA can react to form acetyl-CoA and L-carnitine in certain circumstances. Finally, acetyl-CoA in the cytosol can be catalyzed by acetyl-CoA carboxylase 1 to form malonyl-CoA, which inhibits the action of carnitine O-palmitoyltransferase 1, thereby preventing 15-methylnonadecanoylcarnitine from forming and thereby preventing it from being transported into the mitochondria.

Proteins:
Carnitine O-palmitoyltransferase 1, liver isoform (CPT1A, P50416); Long-chain fatty acid transport protein 1 (SLC27A1, Q6PCB7); Mitochondrial carnitine/acylcarnitine carrier protein (SLC25A20, O43772); Long-chain-fatty-acid--CoA ligase 1 (ACSL1, P33121); Acetyl-CoA carboxylase 1 (ACACA, Q13085); Malonyl-CoA decarboxylase, mitochondrial (MLYCD, O95822); Carnitine O-palmitoyltransferase 2, mitochondrial (CPT2, P23786); Carnitine O-acetyltransferase (CRAT, P43155); Transporter

Genes in the diagram:
SLC22A5

Compounds and other labels in the diagram:
Acetyl-CoA; Adenosine monophosphate; Adenosine triphosphate; Biotin; Carbon dioxide; Coenzyme A; Fatty Acids; L-Acetylcarnitine; L-Carnitine; Magnesium; Malonyl-CoA; Manganese; Pyrophosphate

Reactions among these elements:
1. Malonyl-CoA => Acetyl-CoA + Carbon dioxide; catalyst: Malonyl-CoA decarboxylase, mitochondrial (MLYCD)
2. Acetyl-CoA + L-Carnitine <=> L-Acetylcarnitine + Coenzyme A; catalyst: Carnitine O-acetyltransferase (CRAT)
3. L-Acetylcarnitine + L-Carnitine => Acetyl-CoA + Coenzyme A; catalyst: Carnitine O-acetyltransferase (CRAT)
4. Acetyl-CoA => Malonyl-CoA; catalyst: Acetyl-CoA carboxylase 1 (ACACA)

References:
PMID 1607358, PMID 8584017, PMID 14702039, PMID 12189492, PMID 7892212